L-isoleucine biosynthesis in Neisseria weaveri

Class: Amino-acid biosynthesis. Proteins placed by automatic annotation (unreviewed entries).

Sub-pathway: 2-oxobutanoate from L-threonine
Step 1 of 1: threonine ammonia-lyase (EC 4.3.1.19). Genes: ilvA (NCTC12742_00390, A0A3S5A832)
  L-threonine = 2-oxobutanoate + NH4(+) [RHEA:22108]

Sub-pathway: L-isoleucine from 2-oxobutanoate
Step 1 of 4: acetolactate synthase (EC 2.2.1.6). Genes: ilvH (NCTC12742_00403, A0A3S4ZJI7), ilvI (NCTC12742_00404, A0A3S5F9J3)
  2 pyruvate + H(+) = (2S)-2-acetolactate + CO2 [RHEA:25249]
Step 2 of 4: ketol-acid reductoisomerase (NADP(+)) (EC 1.1.1.86); ketol-acid reductoisomerase [NAD(P)(+)] (EC 1.1.1.383). Genes: ilvC (NCTC12742_00402, A0A3S4YPG8)
  (2R)-2,3-dihydroxy-3-methylbutanoate + NADP(+) = (2S)-2-acetolactate + NADPH + H(+) [RHEA:22068]
  (2R,3R)-2,3-dihydroxy-3-methylpentanoate + NADP(+) = (S)-2-ethyl-2-hydroxy-3-oxobutanoate + NADPH + H(+) [RHEA:13493]
Step 3 of 4: dihydroxy-acid dehydratase (EC 4.2.1.9). Genes: ilvD_2 (NCTC12742_01864, A0A3S5CAY3)
  (2R,3R)-2,3-dihydroxy-3-methylpentanoate = (S)-3-methyl-2-oxopentanoate + H2O [RHEA:27694]
  (2R)-2,3-dihydroxy-3-methylbutanoate = 3-methyl-2-oxobutanoate + H2O [RHEA:24809]
Step 4 of 4: branched-chain-amino-acid transaminase (EC 2.6.1.42). Genes: ilvE (NCTC12742_00414, A0A448VJG0)
  L-isoleucine + 2-oxoglutarate = (S)-3-methyl-2-oxopentanoate + L-glutamate [RHEA:24801]
  L-valine + 2-oxoglutarate = 3-methyl-2-oxobutanoate + L-glutamate [RHEA:24813]
  L-leucine + 2-oxoglutarate = 4-methyl-2-oxopentanoate + L-glutamate [RHEA:18321]
